Fructose and mannose metabolism - Rickettsia akari
KEGG pathway rak00051
Organism: Rickettsia akari (Prokaryotes > Bacteria > Alphaproteobacteria > Rickettsia)
Projected from a reference pathway through KEGG orthologs, so not all of it need apply to this organism.
Class: Metabolism > Carbohydrate metabolism

## GDP-Man biosynthesis, Man => GDP-Man (module M01015, partly present)
(1) D-Mannose => D-Mannose 6-phosphate. Reaction R01326. No gene is listed for this step.
(2) D-Mannose 6-phosphate <=> D-Mannose 1-phosphate (R01818, EC 5.4.2.8). Catalysed by phosphomannomutase: A1C_03535.
(3) D-Mannose 1-phosphate => GDP-mannose. GTP + D-Mannose 1-phosphate <=> Diphosphate + GDP-mannose (R00885, EC 2.7.7.13). Catalysed by mannose-1-phosphate guanylyltransferase: A1C_05295.

## Further reactions
- D-Allose 6-phosphate <=> D-Allulose 6-phosphate (R09030, EC 5.3.1.6). Catalysed by ribose 5-phosphate isomerase B: A1C_02230.
